NAD(+) biosynthesis in Pedococcus dokdonensis

Class: Cofactor biosynthesis. Proteins placed by automatic annotation (unreviewed entries).

Sub-pathway: iminoaspartate from L-aspartate (oxidase route)
Step 1 of 1: L-aspartate oxidase (EC 1.4.3.16). Genes: SAMN04489867_3505 (A0A1H0UTQ1)
  L-aspartate + O2 = iminosuccinate + H2O2 [RHEA:25876]

Sub-pathway: nicotinate D-ribonucleotide from nicotinate
Step 1 of 1: nicotinate phosphoribosyltransferase (EC 6.3.4.21). Genes: SAMN04489867_1717 (A0A1H0QSU8)
  5-phospho-alpha-D-ribose 1-diphosphate + nicotinate + ATP + H2O = nicotinate beta-D-ribonucleotide + ADP + phosphate + diphosphate [RHEA:36163]

Sub-pathway: quinolinate from L-kynurenine
Step 2 of 3: kynureninase (EC 3.7.1.3). Genes: kynU (SAMN04489867_0937, A0A1H0NGA0)
  3-hydroxy-L-kynurenine + H2O = 3-hydroxyanthranilate + L-alanine + H(+) [RHEA:25143]
  L-kynurenine + H2O = anthranilate + L-alanine + H(+) [RHEA:16813]

Sub-pathway: quinolinate from iminoaspartate
Step 1 of 1: quinolinate synthase (EC 2.5.1.72). Genes: nadA (SAMN04489867_0703, A0A1H0MSC4)
  iminosuccinate + dihydroxyacetone phosphate = quinolinate + phosphate + 2 H2O + H(+) [RHEA:25888]

Sub-pathway: nicotinate D-ribonucleotide from quinolinate
Step 1 of 1: nicotinate-nucleotide diphosphorylase (carboxylating) (EC 2.4.2.19). Genes: SAMN04489867_3506 (A0A1H0UTR9)
  nicotinate beta-D-ribonucleotide + CO2 + diphosphate = quinolinate + 5-phospho-alpha-D-ribose 1-diphosphate + 2 H(+) [RHEA:12733]

Sub-pathway: deamido-NAD(+) from nicotinate D-ribonucleotide
Step 1 of 1: nicotinate-nucleotide adenylyltransferase (EC 2.7.7.18). Genes: nadD (SAMN04489867_0530, A0A1H0M8B2)
  nicotinate beta-D-ribonucleotide + ATP + H(+) = deamido-NAD(+) + diphosphate [RHEA:22860]

Sub-pathway: NAD(+) from deamido-NAD(+) (L-Gln route)
Step 1 of 1: NAD(+) synthase (glutamine-hydrolyzing) (EC 6.3.5.1). Genes: nadE (SAMN04489867_2886, A0A1H0TM50)
  deamido-NAD(+) + L-glutamine + ATP + H2O = L-glutamate + AMP + diphosphate + NAD(+) + H(+) [RHEA:24384]
